# Vesicle trafficking > endocytic trafficking > ESCRT-mediated sorting > ESCRT-III complex > component VPS20

Organism: Spirodela polyrhiza
Source: MapMan bin assignment (PLAZA 5.0)

Genes assigned to this bin (1):
- Spipo31G0004200

Identifier: 22.4.1.3.1
Parent bin: Vesicle trafficking > endocytic trafficking > ESCRT-mediated sorting > ESCRT-III complex
